Protein ubiquitination in Laticauda laticaudata

Class: Protein modification. Proteins placed by automatic annotation (unreviewed entries).

Member: non-specific serine/threonine protein kinase (EC 2.7.11.1). Genes: DCAF1 (A0A8C5SHS3)
  L-seryl-[protein] + ATP = O-phospho-L-seryl-[protein] + ADP + H(+) [RHEA:17989]
  L-threonyl-[protein] + ATP = O-phospho-L-threonyl-[protein] + ADP + H(+) [RHEA:46608]
Member: small monomeric GTPase (EC 3.6.5.2). Genes: RAB40B (A0A8C5RGX8)
  GTP + H2O = GDP + phosphate + H(+) [RHEA:19669]
Other members. Genes: CBLB (A0A8C5RA47), RNF125 (A0A8C5RB17), RNF138 (A0A8C5RBY2), SMURF1 (A0A8C5RCH1), LTN1 (A0A8C5RER6), ANAPC2 (A0A8C5REX1), RNF40 (A0A8C5RFA4), FBXO5 (A0A8C5RGC7), ENSLLTG00000001547.1 (A0A8C5RGJ5), KLHL3 (A0A8C5RGW0), DDB1 (A0A8C5RH11), RNF146 (A0A8C5RHJ7), SOCS6 (A0A8C5RIZ2), ASB7 (A0A8C5RJ48), FBXO32 (A0A8C5RJY8), SYVN1 (A0A8C5RJZ5), RNF5 (A0A8C5RK69), ENSLLTG00000003223.1 (A0A8C5RK86), ASB12 (A0A8C5RKL2), WWP2 (A0A8C5RLN7), RNF152 (A0A8C5RM57), CUL3 (A0A8C5RMF9), CUL4B (A0A8C5RMN2), ASB9 (A0A8C5RP38), KLHL20 (A0A8C5RPT9), RNF215 (A0A8C5RQ89), SPOP (A0A8C5RRF1), UBR1 (A0A8C5RRW5), ENSLLTG00000005284.1 (A0A8C5RSM3), ENSLLTG00000006075.1 (A0A8C5RSU7), KCTD11 (A0A8C5RU23), PRPF19 (A0A8C5RUB6), DTX2 (A0A8C5RW92), SPSB3 (A0A8C5RX67), SOCS7 (A0A8C5RXP1), ENSLLTG00000005927.1 (A0A8C5RXR7), SPSB1 (A0A8C5RY67), TULP4 (A0A8C5RZ44), ANAPC5 (A0A8C5RZC4), KLHL22 (A0A8C5RZR0), WSB2 (A0A8C5S094), CISH (A0A8C5S0H0), KLHL25 (A0A8C5S1E8), ENSLLTG00000008430.1 (A0A8C5S327), UBE4B (A0A8C5S452), HERC2 (A0A8C5S4Z6), CHFR (A0A8C5S507), FBXO31 (A0A8C5S570), KLHL21 (A0A8C5S5D2), ASB14 (A0A8C5S5L5), TRAF6 (A0A8C5S5W6), ASB15 (A0A8C5S6A8), DTX3L (A0A8C5S7G9), RNF182 (A0A8C5S8D4), ENSLLTG00000010001.1 (A0A8C5SAK3), ENSLLTG00000011920.1 (A0A8C5SCD3), KLHL17 (A0A8C5SCE6), RING1 (A0A8C5SCS0), WSB1 (A0A8C5SDD2), ENSLLTG00000011714.1 (A0A8C5SDR4), MYLIP (A0A8C5SE48), DCAF13 (A0A8C5SEW8), MYCBP2 (A0A8C5SF46), ZNRF3 (A0A8C5SFA3), ENSLLTG00000012897.1 (A0A8C5SFT9), SOCS4 (A0A8C5SHM1), KEAP1 (A0A8C5SII0), RNF168 (A0A8C5SIM9), MIB1 (A0A8C5SIW8), NEDD4L (A0A8C5SJI5), CBL (A0A8C5SL15), ENSLLTG00000015152.1 (A0A8C5SLH0), CUL1 (A0A8C5SLN9), KLHL15 (A0A8C5SMA4), UBR2 (A0A8C5SMC7), FBXO45 (A0A8C5SMP8), ENSLLTG00000014340.1 (A0A8C5SMT3), RNF2 (A0A8C5SMT8), DCAF11 (A0A8C5SN55), UHRF1 (A0A8C5SPA5), RNF185 (A0A8C5SQL6), ENSLLTG00000014609.1 (A0A8C5SQR5), ANAPC16 (A0A8C5SR44), SOCS3 (A0A8C5SR56), ENSLLTG00000016042.1 (A0A8C5SRL4), SKP1 (A0A8C5SS12), ENSLLTG00000016172.1 (A0A8C5SS33), MIB2 (A0A8C5SS78), ITCH (A0A8C5STS9), UBA1 (A0A8C5SUU5), FBXO43 (A0A8C5SUY1), ENSLLTG00000013261.1 (A0A8C5SW23), SIAH1 (A0A8C5SWZ2), DTX1 (A0A8C5SYR5), ASB6 (A0A8C5SYX9), FBXO25 (A0A8C5SZ58), ASB4 (A0A8C5SZL5), ENSLLTG00000000275.1 (A0A8C5WMP3), RNF20 (A0A8C5WNA3), SOCS2 (A0A8C5WPF7), RNF41 (A0A8C5WPP5), ASB13 (A0A8C5WS75), SOCS5 (A0A8C5WSN9), SOCS1 (A0A8C5WT37), KCTD21 (A0A8C5WU62), ENSLLTG00000010715.1 (A0A8C5WUI7), PCMTD2 (A0A8C5WUT5), UBE3A (A0A8C5WUX0), ENSLLTG00000011988.1 (A0A8C5WUZ0), RBCK1 (A0A8C5WVB7), UBE4A (A0A8C5WVS6), MARCHF9 (A0A8C5WVW8), DTX4 (A0A8C5WW01), RNF114 (A0A8C5WY10), DTX3 (A0A8C5WYP3)
